Organism: Bambusicola thoracicus. Proteins placed by automatic annotation (unreviewed entries).

Sub-pathway: (R)-noradrenaline from dopamine
Step 1 of 1: dopamine beta-monooxygenase (EC 1.14.17.1). Genes: CIB84_004437 (A0A2P4T649)
  dopamine + 2 L-ascorbate + O2 = (R)-noradrenaline + 2 monodehydro-L-ascorbate radical + H2O [RHEA:19117]

Pathway: (R)-noradrenaline biosynthesis (catecholamine biosynthesis) in Bambusicola thoracicus.
